Heme A biosynthesis in Sagittula marina

Class: Porphyrin-containing compound metabolism. Proteins placed by automatic annotation (unreviewed entries).

Sub-pathway: heme A from heme O
Step 1 of 1: heme a synthase (EC 1.17.99.9). Genes: ctaA (GGQ68_003919, A0A7W6GU87)
  Fe(II)-heme o + 2 A + H2O = Fe(II)-heme a + 2 AH2 [RHEA:63388]
